Pathway: Pentose phosphate pathway - Nocardioides panacis
KEGG pathway nps00030
Organism: Nocardioides panacis (Prokaryotes > Bacteria > Actinomycetota > Nocardioides)
Projected from a reference pathway through KEGG orthologs, so not all of it need apply to this organism.
Class: Metabolism > Carbohydrate metabolism

[Pentose phosphate pathway (Pentose phosphate cycle) (module M00004, complete in this genome)]
1) beta-D-Glucose 6-phosphate => D-Glucono-1,5-lactone 6-phosphate. beta-D-Glucose 6-phosphate + NADP+ <=> D-Glucono-1,5-lactone 6-phosphate + NADPH + H+ (R02736, EC 1.1.1.363, 1.1.1.49). Catalysed by glucose-6-phosphate 1-dehydrogenase: zwf (KRR39_02350), zwf (KRR39_07450), zwf (KRR39_15245), zwf (KRR39_16305). Alternatively: beta-D-Glucose 6-phosphate + NAD+ <=> D-Glucono-1,5-lactone 6-phosphate + NADH + H+ (R10907, EC 1.1.1.363). Catalysed by glucose-6-phosphate 1-dehydrogenase: zwf.
2) D-Glucono-1,5-lactone 6-phosphate => 6-Phospho-D-gluconate. D-Glucono-1,5-lactone 6-phosphate + H2O <=> 6-Phospho-D-gluconate (R02035, EC 3.1.1.31). Catalysed by 6-phosphogluconolactonase: pgl (KRR39_07440).
3) 6-Phospho-D-gluconate => D-Ribulose 5-phosphate. 6-Phospho-D-gluconate + NADP+ <=> D-Ribulose 5-phosphate + CO2 + NADPH + H+ (R01528, EC 1.1.1.44). Catalysed by 6-phosphogluconate dehydrogenase: gnd (KRR39_20055). Alternatively: 6-Phospho-D-gluconate + NAD+ <=> D-Ribulose 5-phosphate + CO2 + NADH + H+ (R10221, EC 1.1.1.343). Catalysed by 6-phosphogluconate dehydrogenase: gnd.
4) D-Ribulose 5-phosphate <=> D-Xylulose 5-phosphate (R01529, EC 5.1.3.1). Catalysed by ribulose-phosphate 3-epimerase: rpe (KRR39_11285).
5) From the product of step 3: D-Ribulose 5-phosphate <=> D-Ribose 5-phosphate. D-Ribose 5-phosphate <=> D-Ribulose 5-phosphate (R01056, EC 5.3.1.6). Catalysed by ribose 5-phosphate isomerase B: KRR39_13605, KRR39_22285.
6) D-Ribose 5-phosphate + D-Xylulose 5-phosphate <=> Sedoheptulose 7-phosphate + D-Glyceraldehyde 3-phosphate. Sedoheptulose 7-phosphate + D-Glyceraldehyde 3-phosphate <=> D-Ribose 5-phosphate + D-Xylulose 5-phosphate (R01641, EC 2.2.1.1). Catalysed by transketolase: tkt (KRR39_07465), KRR39_23015.
7) Sedoheptulose 7-phosphate + D-Glyceraldehyde 3-phosphate <=> D-Erythrose 4-phosphate + D-Fructose 6-phosphate (R08575, EC 2.2.1.2). Catalysed by transaldolase: tal (KRR39_07460).
8) D-Erythrose 4-phosphate + D-Xylulose 5-phosphate <=> D-Fructose 6-phosphate + D-Glyceraldehyde 3-phosphate. D-Fructose 6-phosphate + D-Glyceraldehyde 3-phosphate <=> D-Erythrose 4-phosphate + D-Xylulose 5-phosphate (R01067, EC 2.2.1.1). Catalysed by transketolase: tkt, KRR39_23015.
9) D-Fructose 6-phosphate <=> alpha-D-Glucose 6-phosphate. alpha-D-Glucose 6-phosphate <=> D-Fructose 6-phosphate (R13199, EC 5.3.1.9). Catalysed by glucose-6-phosphate isomerase: KRR39_07455.
10) alpha-D-Glucose 6-phosphate <=> beta-D-Glucose 6-phosphate (R02739, EC 5.3.1.9). Catalysed by glucose-6-phosphate isomerase: KRR39_07455.

[Entner-Doudoroff pathway, glucose-6P => glyceraldehyde-3P + pyruvate (module M00008, complete in this genome)]
1) beta-D-Glucose 6-phosphate => D-Glucono-1,5-lactone 6-phosphate. Reaction R02736 (zwf), as in step 1 of module M00004.
2) D-Glucono-1,5-lactone 6-phosphate => 6-Phospho-D-gluconate. Reaction R02035 (pgl), as in step 2 of module M00004.
3) 6-Phospho-D-gluconate => 2-Dehydro-3-deoxy-6-phospho-D-gluconate. 6-Phospho-D-gluconate <=> 2-Dehydro-3-deoxy-6-phospho-D-gluconate + H2O (R02036, EC 4.2.1.12). Catalysed by phosphogluconate dehydratase: edd (KRR39_16310).
4) 2-Dehydro-3-deoxy-6-phospho-D-gluconate <=> D-Glyceraldehyde 3-phosphate + Pyruvate (R05605, EC 4.1.2.14). Catalysed by 2-dehydro-3-deoxyphosphogluconate aldolase / (4S)-4-hydroxy-2-oxoglutarate aldolase: eda (KRR39_16315).

[Formaldehyde assimilation, ribulose monophosphate pathway (module M00345, partly present)]
1) D-Ribulose 5-phosphate + Formaldehyde <=> D-arabino-Hex-3-ulose 6-phosphate. Reaction R05338. No gene is listed for this step.
2) D-arabino-Hex-3-ulose 6-phosphate <=> D-Fructose 6-phosphate. Reaction R05339. No gene is listed for this step.
3) D-Fructose 6-phosphate => D-Fructose 1,6-bisphosphate. ATP + D-Fructose 6-phosphate <=> ADP + D-Fructose 1,6-bisphosphate (R00756, EC 2.7.1.11). Catalysed by ATP-dependent phosphofructokinase / diphosphate-dependent phosphofructokinase: KRR39_12020.
4) D-Fructose 1,6-bisphosphate <=> D-Glyceraldehyde 3-phosphate. D-Fructose 1,6-bisphosphate <=> Glycerone phosphate + D-Glyceraldehyde 3-phosphate (R01068, EC 4.1.2.13). Catalysed by fructose-bisphosphate aldolase, class I: KRR39_20435; fructose-bisphosphate aldolase, class II: fbaA (KRR39_21875).

[Further reactions]
  D-Ribose 5-phosphate <=> 5-Phospho-alpha-D-ribose 1-diphosphate. ATP + D-Ribose 5-phosphate <=> AMP + 5-Phospho-alpha-D-ribose 1-diphosphate (R01049, EC 2.7.6.1). Catalysed by ribose-phosphate pyrophosphokinase: KRR39_13925.
  D-Xylulose 5-phosphate => D-Glyceraldehyde 3-phosphate. D-Xylulose 5-phosphate + Orthophosphate <=> Acetyl phosphate + D-Glyceraldehyde 3-phosphate + H2O (R01621, EC 4.1.2.9). Catalysed by xylulose-5-phosphate/fructose-6-phosphate phosphoketolase: KRR39_03095.
  D-Fructose 6-phosphate <=> D-Fructose 1,6-bisphosphate. Diphosphate + D-Fructose 6-phosphate <=> Orthophosphate + D-Fructose 1,6-bisphosphate (R00764, EC 2.7.1.90). Catalysed by ATP-dependent phosphofructokinase / diphosphate-dependent phosphofructokinase: KRR39_12020.
  D-Fructose 1,6-bisphosphate => D-Fructose 6-phosphate. D-Fructose 1,6-bisphosphate + H2O <=> D-Fructose 6-phosphate + Orthophosphate (R00762, EC 3.1.3.11). Catalysed by fructose-1,6-bisphosphatase II: glpX (KRR39_00730).
  alpha-D-Glucose 6-phosphate <=> beta-D-Fructose 6-phosphate (R02740, EC 5.3.1.9). Catalysed by glucose-6-phosphate isomerase: KRR39_07455.
  D-Gluconic acid => 6-Phospho-D-gluconate. ATP + D-Gluconic acid <=> ADP + 6-Phospho-D-gluconate (R01737, EC 2.7.1.12). Catalysed by gluconokinase: KRR39_12980, KRR39_18090.
  D-Ribose <=> D-Ribose 5-phosphate. ATP + D-Ribose <=> ADP + D-Ribose 5-phosphate (R01051, EC 2.7.1.15). Catalysed by ribokinase: KRR39_01775.
  alpha-D-Ribose 1-phosphate <=> D-Ribose 5-phosphate (R01057, EC 5.4.2.2). Catalysed by phosphoglucomutase: pgm (KRR39_16335).
  Deoxyribose <=> 2-Deoxy-D-ribose 5-phosphate. 2-Deoxy-D-ribose 5-phosphate + ADP <=> Deoxyribose + ATP (R02750, EC 2.7.1.15). Catalysed by ribokinase: KRR39_01775.

[Other genes on the map]
  KRR39_20230: glucose 1-dehydrogenase [K22969; EC 1.1.1.47]

[Modules complete in this genome]
  Pentose phosphate pathway (Pentose phosphate cycle) (M00004)
  PRPP biosynthesis, ribose-5P => PRPP (M00005)
  Pentose phosphate pathway, oxidative phase, glucose-6P => ribulose-5P (M00006)
  Pentose phosphate pathway, non-oxidative phase, fructose-6P => ribose-5P (M00007)
  Entner-Doudoroff pathway, glucose-6P => glyceraldehyde-3P + pyruvate (M00008)
